# Carbapenem biosynthesis - Blautia massiliensis
KEGG pathway bmas00332
Organism: Blautia massiliensis (Prokaryotes > Bacteria > Clostridia > Blautia)
Derived from the reference map by orthology, which does not show that the pathway is active here.
Class: Metabolism > Biosynthesis of other secondary metabolites

[Reactions]
L-Glutamate => L-Glutamyl 5-phosphate. ATP + L-Glutamate <=> ADP + L-Glutamyl 5-phosphate (R00239, EC 2.7.2.11). Catalysed by glutamate 5-kinase: proB (LK422_08975).
L-Glutamyl 5-phosphate => L-Glutamate 5-semialdehyde. L-Glutamate 5-semialdehyde + Orthophosphate + NADP+ <=> L-Glutamyl 5-phosphate + NADPH + H+ (R03313, EC 1.2.1.41). Catalysed by glutamate-5-semialdehyde dehydrogenase: LK422_08960.
